Organism: Tarenaya hassleriana
Source: PlantRegMap
Method: promoter motif matches that lie in conserved elements or pass the FunTFBS conservation filter

Targets with a functional binding site (FunTFBS) (29):
LOC104798614, LOC104801040, LOC104803325, LOC104805317, LOC104806704, LOC104806830, LOC104807802, LOC104809298, LOC104810859, LOC104811034, LOC104812401, LOC104812405, LOC104812935, LOC104812937, LOC104813946, LOC104816613, LOC104817312, LOC104819227, LOC104820143, LOC104821354, LOC104821355, LOC104822422, LOC104822699, LOC104824276, LOC104825641,
LOC104825949, LOC104826549, LOC104826550, LOC104826773

Targets with a motif in a conserved element (65):
LOC104798333, LOC104798744, LOC104799080, LOC104799247, LOC104799758, LOC104799764, LOC104800590, LOC104801084, LOC104801130, LOC104801442, LOC104801445, LOC104801453, LOC104802111, LOC104802146, LOC104803823, LOC104804752, LOC104805589, LOC104806201, LOC104806464, LOC104807199, LOC104807351, LOC104808619, LOC104808873, LOC104810861, LOC104812118,
LOC104812947, LOC104813209, LOC104813600, LOC104814606, LOC104814755, LOC104815003, LOC104815685, LOC104815936, LOC104816623, LOC104816741, LOC104817143, LOC104817459, LOC104817719, LOC104818896, LOC104819860, LOC104820029, LOC104820340, LOC104820503, LOC104820516, LOC104820744, LOC104820849, LOC104822303, LOC104822735, LOC104822809, LOC104823493,
LOC104823765, LOC104823976, LOC104824001, LOC104824329, LOC104824570, LOC104824816, LOC104825099, LOC104825147, LOC104826538, LOC104826557, LOC104826660, LOC104827266, LOC104827378, LOC104827404, TRNAG-UCC

Regulon: LOC104798458 targets
Product: myb family transcription factor PHL11-like
